Organism: Sus scrofa. Proteins placed by automatic annotation (unreviewed entries).

Member: biliverdin reductase (EC 1.3.1.24). Genes: BLVRA (F1SSF5)
  (4Z,15Z)-bilirubin IXalpha + NADP(+) = biliverdin IXalpha + NADPH + H(+) [RHEA:15793]
  (4Z,15Z)-bilirubin IXalpha + NAD(+) = biliverdin IXalpha + NADH + H(+) [RHEA:15797]

Pathway: protoheme degradation (porphyrin-containing compound metabolism) in Sus scrofa.
